Citrate cycle (TCA cycle) - Molossus molossus (Pallas's mastiff bat)
KEGG pathway mmf00020
Organism: Molossus molossus (Pallas's mastiff bat) (Eukaryotes > Animals > Mammals > Chiroptera)
Projected from a reference pathway through KEGG orthologs, so not all of it need apply to this organism.
Class: Metabolism > Carbohydrate metabolism

[Citrate cycle (TCA cycle, Krebs cycle) (module M00009, complete in this genome)]
Step 1: Acetyl-CoA + Oxaloacetate <=> Citrate. Citrate + CoA <=> Acetyl-CoA + H2O + Oxaloacetate (R00351, EC 2.3.3.1). Catalysed by citrate synthase: CS (118623877).
Step 2: Citrate <=> Isocitrate. Citrate <=> cis-Aconitate + H2O (R01325, EC 4.2.1.3). Catalysed by aconitate hydratase: ACO1 (118629631), ACO2 (118623415). Then: Isocitrate <=> cis-Aconitate + H2O (R01900, EC 4.2.1.3). Catalysed by aconitate hydratase: ACO1, ACO2. Alternatively: Citrate <=> Isocitrate (R01324, EC 4.2.1.3). Catalysed by aconitate hydratase: ACO1, ACO2.
Step 3: Isocitrate => 2-Oxoglutarate. Isocitrate + NADP+ <=> Oxalosuccinate + NADPH + H+ (R01899, EC 1.1.1.42). Catalysed by isocitrate dehydrogenase: 118618603, IDH2 (118640967), IDH1 (118625383). Then: Oxalosuccinate <=> 2-Oxoglutarate + CO2 (R00268, EC 1.1.1.42). Catalysed by isocitrate dehydrogenase: 118618603, IDH2, IDH1. Alternatively: Isocitrate + NADP+ <=> 2-Oxoglutarate + CO2 + NADPH + H+ (R00267, EC 1.1.1.42). Catalysed by isocitrate dehydrogenase: 118618603, IDH2, IDH1. Alternatively: Isocitrate + NAD+ <=> 2-Oxoglutarate + CO2 + NADH + H+ (R00709, EC 1.1.1.41). Catalysed by isocitrate dehydrogenase (NAD+): IDH3B (118618278), IDH3A (118640948), 118627732, IDH3G (118635799).
Step 4: 2-Oxoglutarate + Enzyme N6-(lipoyl)lysine => [Dihydrolipoyllysine-residue succinyltransferase] S-succinyldihydrolipoyllysine. 2-Oxoglutarate + Thiamin diphosphate <=> 3-Carboxy-1-hydroxypropyl-ThPP + CO2 (R00621, EC 1.2.4.2). Catalysed by 2-oxoglutarate dehydrogenase E1 component: OGDH (118619562), OGDHL (118632217). Then: 3-Carboxy-1-hydroxypropyl-ThPP + Enzyme N6-(lipoyl)lysine <=> [Dihydrolipoyllysine-residue succinyltransferase] S-succinyldihydrolipoyllysine + Thiamin diphosphate (R03316, EC 1.2.4.2). Catalysed by 2-oxoglutarate dehydrogenase E1 component: OGDH, OGDHL. Alternatively: 2-Oxoglutarate + Enzyme N6-(lipoyl)lysine <=> [Dihydrolipoyllysine-residue succinyltransferase] S-succinyldihydrolipoyllysine + CO2 (R01700, EC 1.2.4.2). Catalysed by 2-oxoglutarate dehydrogenase E1 component: OGDH, OGDHL.
Step 5: [Dihydrolipoyllysine-residue succinyltransferase] S-succinyldihydrolipoyllysine <=> Succinyl-CoA + Enzyme N6-(dihydrolipoyl)lysine. Succinyl-CoA + Enzyme N6-(dihydrolipoyl)lysine <=> CoA + [Dihydrolipoyllysine-residue succinyltransferase] S-succinyldihydrolipoyllysine (R02570, EC 2.3.1.61). Catalysed by 2-oxoglutarate dehydrogenase E2 component (dihydrolipoamide succinyltransferase): DLST (118630747).
Step 6: Enzyme N6-(dihydrolipoyl)lysine <=> Enzyme N6-(lipoyl)lysine. Enzyme N6-(dihydrolipoyl)lysine + NAD+ <=> Enzyme N6-(lipoyl)lysine + NADH + H+ (R07618, EC 1.8.1.4). Catalysed by dihydrolipoyl dehydrogenase: DLD (118620026).
Step 7: Succinyl-CoA <=> Succinate. GTP + Succinate + CoA <=> GDP + Orthophosphate + Succinyl-CoA (R00432, EC 6.2.1.4). Catalysed by succinyl-CoA synthetase alpha subunit: SUCLG1 (118631015); succinyl-CoA synthetase beta subunit: SUCLG2 (118633010), SUCLA2 (118622537). Alternatively: ITP + Succinate + CoA <=> IDP + Orthophosphate + Succinyl-CoA (R00727, EC 6.2.1.4). Catalysed by succinyl-CoA synthetase alpha subunit: SUCLG1; succinyl-CoA synthetase beta subunit: SUCLG2, SUCLA2.
Step 8: Succinate <=> Fumarate. Quinone + Succinate <=> Hydroquinone + Fumarate (R02164, EC 1.3.5.1). Catalysed by succinate dehydrogenase (ubiquinone) flavoprotein subunit: SDHA (118641768); succinate dehydrogenase (ubiquinone) iron-sulfur subunit: SDHB (118626881); succinate dehydrogenase (ubiquinone) cytochrome b560 subunit: SDHC (118637582); succinate dehydrogenase (ubiquinone) membrane anchor subunit: SDHD (118627931).
Step 9: Fumarate <=> (S)-Malate. (S)-Malate <=> Fumarate + H2O (R01082, EC 4.2.1.2). Catalysed by fumarate hydratase, class II: FH (118640530).
Step 10: (S)-Malate <=> Oxaloacetate. (S)-Malate + NAD+ <=> Oxaloacetate + NADH + H+ (R00342, EC 1.1.1.37). Catalysed by malate dehydrogenase: MDH1 (118630993); malate dehydrogenase: MDH2 (118642527).

[Pyruvate oxidation, pyruvate => acetyl-CoA (module M00307, complete in this genome)]
Step 1: Pyruvate + Thiamin diphosphate => 2-(alpha-Hydroxyethyl)thiamine diphosphate. Pyruvate + Thiamin diphosphate <=> 2-(alpha-Hydroxyethyl)thiamine diphosphate + CO2 (R00014, EC 1.2.4.1). Catalysed by pyruvate dehydrogenase E1 component subunit alpha: PDHA1 (118635756), PDHA2 (118643529); pyruvate dehydrogenase E1 component subunit beta: PDHB (118633091).
Step 2: 2-(alpha-Hydroxyethyl)thiamine diphosphate + Enzyme N6-(lipoyl)lysine <=> [Dihydrolipoyllysine-residue acetyltransferase] S-acetyldihydrolipoyllysine + Thiamin diphosphate (R03270, EC 1.2.4.1). Catalysed by pyruvate dehydrogenase E1 component subunit alpha: PDHA1, PDHA2; pyruvate dehydrogenase E1 component subunit beta: PDHB.
Step 3: [Dihydrolipoyllysine-residue acetyltransferase] S-acetyldihydrolipoyllysine <=> Acetyl-CoA + Enzyme N6-(dihydrolipoyl)lysine. Acetyl-CoA + Enzyme N6-(dihydrolipoyl)lysine <=> CoA + [Dihydrolipoyllysine-residue acetyltransferase] S-acetyldihydrolipoyllysine (R02569, EC 2.3.1.12). Catalysed by pyruvate dehydrogenase E2 component (dihydrolipoyllysine-residue acetyltransferase): DLAT (118627573).
* Alternative to steps 1-3: Pyruvate => Acetyl-CoA. Pyruvate + CoA + NAD+ <=> Acetyl-CoA + CO2 + NADH + H+ (R00209, EC 1.2.1.104). Catalysed by pyruvate dehydrogenase E1 component subunit alpha: PDHA1, PDHA2; pyruvate dehydrogenase E1 component subunit beta: PDHB; dihydrolipoyl dehydrogenase: DLD; pyruvate dehydrogenase E2 component (dihydrolipoyllysine-residue acetyltransferase): DLAT.
Step 4: Enzyme N6-(dihydrolipoyl)lysine <=> Enzyme N6-(lipoyl)lysine. Reaction R07618 (DLD), as in step 6 of module M00009.

[Further reactions]
* Acetyl-CoA + Oxaloacetate <=> Citrate. ATP + Citrate + CoA <=> ADP + Orthophosphate + Acetyl-CoA + Oxaloacetate (R00352, EC 2.3.3.8). Catalysed by ATP citrate (pro-S)-lyase: ACLY (118633865).
* Oxaloacetate => Phosphoenolpyruvate. GTP + Oxaloacetate <=> GDP + Phosphoenolpyruvate + CO2 (R00431, EC 4.1.1.32). Catalysed by phosphoenolpyruvate carboxykinase (GTP): PCK1 (118618925), PCK2 (118615675).
* Oxaloacetate => Phosphoenolpyruvate. ITP + Oxaloacetate <=> IDP + Phosphoenolpyruvate + CO2 (R00726, EC 4.1.1.32). Catalysed by phosphoenolpyruvate carboxykinase (GTP): PCK1, PCK2.
* Pyruvate => Oxaloacetate. ATP + Pyruvate + HCO3- <=> ADP + Orthophosphate + Oxaloacetate (R00344, EC 6.4.1.1). Catalysed by pyruvate carboxylase: PC (118627663).

[Other genes on the map]
* PDHX (118628338): pyruvate dehydrogenase protein X component, mitochondrial isoform X1 [K13997]

[Modules complete in this genome]
* Citrate cycle, first carbon oxidation, oxaloacetate => 2-oxoglutarate (M00010)
* Citrate cycle, second carbon oxidation, 2-oxoglutarate => oxaloacetate (M00011)
* Gluconeogenesis, oxaloacetate => fructose-6P (M00003)
* Citrate cycle (TCA cycle, Krebs cycle) (M00009)
* Pyruvate oxidation, pyruvate => acetyl-CoA (M00307)
